Cobalamine/B12 biosynthesis in Eubacterium eligens ATCC 27750

Genome GCF_000146185.1 (Clostridia); 17 of 24 orthologous groups present.

- CysG, Uroporphyrinogen-III C-methyltransferase (COG0007; EC 2.1.1.107): EUBELI_RS02185 (WP_012738705.1, 458 aa)
  uroporphyrinogen III + 2 S-adenosyl-L-methionine = precorrin-2 + 2 S-adenosyl-L-homocysteine + H(+)
- CobF, Precorrin-2 methylase (COG2243; EC 2.1.1.130): EUBELI_RS11255 (WP_012740469.1, 510 aa)
  precorrin-2 + S-adenosyl-L-methionine = precorrin-3A + S-adenosyl-L-homocysteine + H(+)
- CobJ, Precorrin-3B methylase (COG1010; EC 2.1.1.131): EUBELI_RS11215 (WP_012740461.1, 239 aa)
  precorrin-3B + S-adenosyl-L-methionine = precorrin-4 + S-adenosyl-L-homocysteine + 3 H(+)
- CobM, Precorrin-4 methylase (COG2875; EC 2.1.1.133;EC 2.1.1.271): EUBELI_RS11225 (WP_012740463.1, 248 aa)
  precorrin-4 + S-adenosyl-L-methionine = precorrin-5 + S-adenosyl-L-homocysteine; Co-precorrin-4 + S-adenosyl-L-methionine = Co-precorrin-5A + S-adenosyl-L-homocysteine + H(+)
- CobK, Precorrin-6x reductase (COG2099; EC 1.3.1.54): EUBELI_RS11210 (WP_012740460.1, 263 aa)
  precorrin-6B + NADP(+) = precorrin-6A + NADPH + 2 H(+)
- CobL, Precorrin-6B methylase 1 (COG2241; EC 2.1.1.132): EUBELI_RS11205 (WP_012740459.1, 396 aa)
  precorrin-6B + 2 S-adenosyl-L-methionine = precorrin-8X + 2 S-adenosyl-L-homocysteine + CO2 + 3 H(+)
- CobL, Precorrin-6B methylase 2 (COG2242; EC 2.1.1.132): EUBELI_RS11205 (WP_012740459.1, 396 aa)
  precorrin-6B + 2 S-adenosyl-L-methionine = precorrin-8X + 2 S-adenosyl-L-homocysteine + CO2 + 3 H(+)
- CobH, Precorrin-8X methylmutase CbiC/CobH (COG2082; EC 5.4.99.61): EUBELI_RS11235 (WP_012740465.1, 210 aa)
  precorrin-8X + 3 H(+) = hydrogenobyrinate
- CobB, Cobyrinic acid a,c-diamide synthase (COG1797; EC 6.3.5.9;EC6.3.5.11): EUBELI_RS13775 (WP_012740458.1, 813 aa)
  hydrogenobyrinate + 2 L-glutamine + 2 ATP + 2 H2O = hydrogenobyrinate a,c-diamide + 2 L-glutamate + 2 ADP + 2 phosphate + 2 H(+); cob(II)yrinate + 2 L-glutamine + 2 ATP + 2 H2O = cob(II)yrinate a,c diamide + 2 L-glutamate + 2 ADP + 2 phosphate + 2 H(+)
- CobQ, Cobyric acid synthase (COG1492; EC 6.3.5.10): EUBELI_RS11165 (WP_012740451.1, 504 aa)
  adenosylcob(III)yrinate a,c-diamide + 4 L-glutamine + 4 ATP + 4 H2O = adenosylcob(III)yrate + 4 L-glutamate + 4 ADP + 4 phosphate + 4 H(+)
- CbiB, Cobalamin biosynthesis protein CobD/CbiB (COG1270; EC 6.3.1.10): EUBELI_RS11175 (WP_012740453.1, 345 aa)
  (1) (R)-1-aminopropan-2-yl phosphate + adenosylcob(III)yrate + ATP = adenosylcob(III)inamide phosphate + ADP + phosphate + H(+). (2) (R)-1-aminopropan-2-ol + adenosylcob(III)yrate + ATP = adenosylcob(III)inamide + ADP + phosphate + H(+)
- CobU, Adenosyl cobinamide kinase/adenosyl cobinamide phosphate guanylyltransferase (COG2087; EC 2.7.7.62;EC 2.7.1.156): EUBELI_RS11185 (WP_012740455.1, 127 aa), EUBELI_RS11195 (WP_012740457.1, 179 aa)
  adenosylcob(III)inamide phosphate + GTP + H(+) = adenosylcob(III)inamide-GDP + diphosphate; (1) adenosylcob(III)inamide + GTP = adenosylcob(III)inamide phosphate + GDP + H(+). (2) adenosylcob(III)inamide + ATP = adenosylcob(III)inamide phosphate + ADP + H(+)
- CobS, Cobalamin synthase CobS (adenosylcobinamide-GDP ribazoletransferase) (COG0368; EC 2.7.8.26): EUBELI_RS11190 (WP_012740456.1, 256 aa)
  (1) alpha-ribazole + adenosylcob(III)inamide-GDP = adenosylcob(III)alamin + GMP + H(+). (2) alpha-ribazole 5'-phosphate + adenosylcob(III)inamide-GDP = adenosylcob(III)alamin 5'-phosphate + GMP + H(+)
- CbiK, Cobalamin biosynthesis protein CbiK, Co2+ chelatase (COG4822; EC 4.99.1.3): EUBELI_RS11255 (WP_012740469.1, 510 aa)
  (1) Co-sirohydrochlorin + 2 H(+) = sirohydrochlorin + Co(2+). (2) Co-precorrin-2 + 3 H(+) = precorrin-2 + Co(2+)
- CbiG, Cobalt-precorrin 5A hydrolase (COG2073; EC 3.7.1.12): EUBELI_RS11220 (WP_012740462.1, 350 aa)
  Co-precorrin-5A + H2O = Co-precorrin-5B + acetaldehyde + H(+)
- CbiD, Cobalt-precorrin-5B methyltransferase (COG1903; EC 2.1.1.195): EUBELI_RS11230 (WP_012740464.1, 384 aa)
  Co-precorrin-5B + S-adenosyl-L-methionine = Co-precorrin-6A + S-adenosyl-L-homocysteine
- CobT, NaMN:DMB phosphoribosyltransferase (COG2038; EC 2.4.2.21): EUBELI_RS13775 (WP_012740458.1, 813 aa)
  5,6-dimethylbenzimidazole + nicotinate beta-D-ribonucleotide = alpha-ribazole 5'-phosphate + nicotinate + H(+)
Not found in this genome: CobN (COG1429), CobT2 (COG4547), BtuR (COG2109), PduO (COG2096), CobY (COG2266), SirB (COG2138), CbiZ (COG1865)
